MapMan bin: Lipid metabolism > glycerolipid biosynthesis > diacylglycerol > phosphatidate phosphatase (LPP-alpha)
Species: Lonicera japonica
Database: MapMan bin assignment (PLAZA 5.0)
Identifier: 5.2.2.1
Parent bin: Lipid metabolism > glycerolipid biosynthesis > diacylglycerol

Genes assigned to this bin (5):
- Lj5A153T50
- Lj6A752T41
- Lj3C879T8
- Lj2A438T60
- Lj6C752T9
